(R)-pantothenate biosynthesis in Kyrpidia spormannii

Class: Cofactor biosynthesis. Proteins placed by automatic annotation (unreviewed entries).

Sub-pathway: (R)-pantoate from 3-methyl-2-oxobutanoate
Step 1 of 2: 3-methyl-2-oxobutanoate hydroxymethyltransferase (EC 2.1.2.11). Genes: panB (CVV65_07985, A0A2K8N6B1)
  (6R)-5,10-methylene-5,6,7,8-tetrahydrofolate + 3-methyl-2-oxobutanoate + H2O = 2-dehydropantoate + (6S)-5,6,7,8-tetrahydrofolate [RHEA:11824]
Step 2 of 2: 2-dehydropantoate 2-reductase (EC 1.1.1.169). Genes: CVV65_14880 (A0A2K8N9M6)
  (R)-pantoate + NADP(+) = 2-dehydropantoate + NADPH + H(+) [RHEA:16233]

Sub-pathway: beta-alanine from L-aspartate
Step 1 of 1: aspartate 1-decarboxylase (EC 4.1.1.11). Genes: panD (CVV65_07995, A0A2K8N8D4)
  L-aspartate + H(+) = beta-alanine + CO2 [RHEA:19497]

Sub-pathway: (R)-pantothenate from (R)-pantoate and beta-alanine
Step 1 of 1: pantoate--beta-alanine ligase (AMP-forming) (EC 6.3.2.1). Genes: panC (CVV65_07990, A0A2K8N679)
  (R)-pantoate + beta-alanine + ATP = (R)-pantothenate + AMP + diphosphate + H(+) [RHEA:10912]
